Pathway: Glycine, serine and threonine metabolism - Phreatobacter stygius
KEGG pathway pstg00260
Organism: Phreatobacter stygius (Prokaryotes > Bacteria > Alphaproteobacteria > Phreatobacter)
Derived from the reference map by orthology, which does not show that the pathway is active here.
Class: Metabolism > Amino acid metabolism

Serine is derived from 3-phospho-D-glycerate, an intermediate of glycolysis, and glycine is derived from serine. Threonine is an essential amino acid, which animals cannot synthesize. In bacteria and plants, threonine is derived from aspartate.

Threonine biosynthesis, aspartate => homoserine => threonine (module M00018, complete in this genome)
1. L-Aspartate => 4-Phospho-L-aspartate. ATP + L-Aspartate <=> ADP + 4-Phospho-L-aspartate (R00480, EC 2.7.2.4). Catalysed by aspartate kinase: E8M01_10355.
2. 4-Phospho-L-aspartate => L-Aspartate 4-semialdehyde. L-Aspartate 4-semialdehyde + Orthophosphate + NADP+ <=> 4-Phospho-L-aspartate + NADPH + H+ (R02291, EC 1.2.1.11). Catalysed by aspartate-semialdehyde dehydrogenase: E8M01_10865.
3. L-Aspartate 4-semialdehyde <=> L-Homoserine. L-Homoserine + NAD+ <=> L-Aspartate 4-semialdehyde + NADH + H+ (R01773, EC 1.1.1.3). Catalysed by homoserine dehydrogenase: E8M01_32585. Alternatively: L-Homoserine + NADP+ <=> L-Aspartate 4-semialdehyde + NADPH + H+ (R01775, EC 1.1.1.3). Catalysed by homoserine dehydrogenase: E8M01_32585.
4. L-Homoserine => O-Phospho-L-homoserine. ATP + L-Homoserine <=> ADP + O-Phospho-L-homoserine (R01771, EC 2.7.1.39). Catalysed by homoserine kinase type II: E8M01_04370.
5. O-Phospho-L-homoserine => L-Threonine. O-Phospho-L-homoserine + H2O <=> L-Threonine + Orthophosphate (R01466, EC 4.2.3.1). Catalysed by threonine synthase: E8M01_19555, E8M01_25035.

Serine biosynthesis, glycerate-3P => serine (module M00020, complete in this genome)
1. 3-Phospho-D-glycerate <=> 3-Phosphonooxypyruvate. 3-Phospho-D-glycerate + NAD+ <=> 3-Phosphonooxypyruvate + NADH + H+ (R01513, EC 1.1.1.95). Catalysed by D-3-phosphoglycerate dehydrogenase / 2-oxoglutarate reductase: E8M01_04780, serA (E8M01_05755), E8M01_07660, E8M01_22425, E8M01_24385.
2. 3-Phosphonooxypyruvate <=> O-Phospho-L-serine. O-Phospho-L-serine + 2-Oxoglutarate <=> 3-Phosphonooxypyruvate + L-Glutamate (R04173, EC 2.6.1.52). Catalysed by phosphoserine aminotransferase: E8M01_04785.
3. O-Phospho-L-serine => L-Serine. O-Phospho-L-serine + H2O <=> L-Serine + Orthophosphate (R00582, EC 3.1.3.3). Catalysed by phosphoserine phosphatase: serB (E8M01_22080).

Glycine cleavage system (module M00621, complete in this genome)
1. Glycine + Lipoylprotein <=> [Protein]-S8-aminomethyldihydrolipoyllysine + CO2 (R03425, EC 1.4.4.2). Catalysed by glycine cleavage system P protein (glycine dehydrogenase) subunit 1: E8M01_21770; glycine cleavage system P protein (glycine dehydrogenase) subunit 2: E8M01_21775.
2. [Protein]-S8-aminomethyldihydrolipoyllysine + Tetrahydrofolate <=> Dihydrolipoylprotein + 5,10-Methylenetetrahydrofolate + Ammonia (R04125, EC 2.1.2.10). Catalysed by glycine cleavage system T protein (aminomethyltransferase): gcvT (E8M01_21755).
3. Dihydrolipoylprotein => Lipoylprotein. Dihydrolipoylprotein + NAD+ <=> Lipoylprotein + NADH + H+ (R03815, EC 1.8.1.4). Catalysed by dihydrolipoyl dehydrogenase: lpdA (E8M01_07115), E8M01_19015, lpdA (E8M01_30745).
4. From the substrate of step 2: Glycine + Tetrahydrofolate => Ammonia + 5,10-Methylenetetrahydrofolate. Glycine + Tetrahydrofolate + NAD+ <=> 5,10-Methylenetetrahydrofolate + Ammonia + CO2 + NADH + H+ (R01221, EC 1.4.1.27). Catalysed by glycine cleavage system P protein (glycine dehydrogenase) subunit 1: E8M01_21770; glycine cleavage system P protein (glycine dehydrogenase) subunit 2: E8M01_21775; dihydrolipoyl dehydrogenase: lpdA, E8M01_19015; glycine cleavage system T protein (aminomethyltransferase): gcvT; glycine cleavage system H protein: gcvH (E8M01_21760).

Betaine degradation, bacteria, betaine => pyruvate (module M00975, partly present)
1. Betaine => N,N-Dimethylglycine. Reaction R13016. No gene is listed for this step.
2. N,N-Dimethylglycine => Sarcosine. Reaction R01564 or R01565 or R13028. No gene is listed for this step.
3. Sarcosine => Glycine. Sarcosine + H2O + Oxygen <=> Glycine + Formaldehyde + Hydrogen peroxide (R00610, EC 1.5.3.1). Catalysed by sarcosine oxidase: solA (E8M01_22255); sarcosine oxidase, subunit alpha: E8M01_14250; sarcosine oxidase, subunit beta: E8M01_14240; sarcosine oxidase, subunit delta: E8M01_14245; sarcosine oxidase, subunit gamma: E8M01_14255. Alternatively: Sarcosine + Tetrahydrofolate + Oxygen <=> Glycine + 5,10-Methylenetetrahydrofolate + Hydrogen peroxide (R12967, EC 1.5.3.24). Catalysed by sarcosine oxidase, subunit alpha: E8M01_14250; sarcosine oxidase, subunit beta: E8M01_14240; sarcosine oxidase, subunit delta: E8M01_14245; sarcosine oxidase, subunit gamma: E8M01_14255.
4. Glycine <=> L-Serine. 5,10-Methylenetetrahydrofolate + Glycine + H2O <=> Tetrahydrofolate + L-Serine (R00945, EC 2.1.2.1). Catalysed by glycine hydroxymethyltransferase: E8M01_14265, E8M01_27125.
5. L-Serine => Pyruvate. L-Serine <=> Pyruvate + Ammonia (R00220, EC 4.3.1.17, 4.3.1.19). Catalysed by L-serine dehydratase: E8M01_14260; threonine dehydratase: E8M01_01695, E8M01_11755, E8M01_14605, E8M01_24275, E8M01_27050.

Further reactions
- N(alpha)-Acetyl-L-2,4-diaminobutyrate => L-2,4-Diaminobutanoate. N(alpha)-Acetyl-L-2,4-diaminobutyrate + H2O <=> L-2,4-Diaminobutanoate + Acetate (R09801, EC 3.5.1.125). Catalysed by N2-acetyl-L-2,4-diaminobutanoate deacetylase: E8M01_28135.
- (2S,3S)-2-Acetamido-3-hydroxy-4-aminobutyrate => 4-Amino-L-allothreonine. (2S,3S)-2-Acetamido-3-hydroxy-4-aminobutyrate + H2O <=> 4-Amino-L-allothreonine + Acetate (R13639, EC 3.5.1.125). Catalysed by N2-acetyl-L-2,4-diaminobutanoate deacetylase: E8M01_28135.
- L-Threonine <=> Glycine. L-Threonine <=> Glycine + Acetaldehyde (R00751, EC 4.1.2.48). Catalysed by threonine aldolase: E8M01_04680, E8M01_06060.
- Glycine <=> L-2-Amino-3-oxobutanoic acid. Acetyl-CoA + Glycine <=> CoA + L-2-Amino-3-oxobutanoic acid (R00371, EC 2.3.1.29). Catalysed by glycine C-acetyltransferase: E8M01_01840.
- Aminoacetone => Methylglyoxal. Aminoacetone + H2O + Oxygen <=> Methylglyoxal + Ammonia + Hydrogen peroxide (R02529, EC 1.4.3.21, 1.4.3.4). Catalysed by monoamine oxidase: E8M01_20065, E8M01_23430; primary-amine oxidase: E8M01_12990.
- Glycine <=> Glyoxylate. Glycine + 2-Oxoglutarate <=> Glyoxylate + L-Glutamate (R00372, EC 2.6.1.44). Catalysed by alanine-glyoxylate transaminase / serine-glyoxylate transaminase / serine-pyruvate transaminase: E8M01_18130, E8M01_20890.
- Glycine => 5-Aminolevulinate. Succinyl-CoA + Glycine <=> 5-Aminolevulinate + CoA + CO2 (R00830, EC 2.3.1.37). Catalysed by 5-aminolevulinate synthase: hemA (E8M01_12560).
- Glycine <=> L-Allothreonine. L-Allothreonine <=> Glycine + Acetaldehyde (R06171, EC 4.1.2.48). Catalysed by threonine aldolase: E8M01_04680, E8M01_06060.
- L-Threonine => 2-Oxobutanoate. L-Threonine <=> 2-Oxobutanoate + Ammonia (R00996, EC 4.3.1.19). Catalysed by threonine dehydratase: E8M01_01695, E8M01_11755, E8M01_14605, E8M01_24275, E8M01_27050.
- L-Threonine => L-2-Amino-3-oxobutanoic acid. L-Threonine + NAD+ <=> L-2-Amino-3-oxobutanoic acid + NADH + H+ (R01465, EC 1.1.1.103). Catalysed by threonine 3-dehydrogenase: E8M01_18320.
- L-Serine <=> Hydroxypyruvate. L-Serine + Pyruvate <=> Hydroxypyruvate + L-Alanine (R00585, EC 2.6.1.51). Catalysed by alanine-glyoxylate transaminase / serine-glyoxylate transaminase / serine-pyruvate transaminase: E8M01_18130, E8M01_20890.
- L-Serine <=> Glycine. L-Serine + Glyoxylate <=> Hydroxypyruvate + Glycine (R00588, EC 2.6.1.45). Catalysed by alanine-glyoxylate transaminase / serine-glyoxylate transaminase / serine-pyruvate transaminase: E8M01_18130, E8M01_20890.
- L-Serine <=> D-Serine (R00589, EC 5.1.1.10). Catalysed by amino-acid racemase: E8M01_01215.
- L-Serine => Phosphatidylserine. CDP-diacylglycerol + L-Serine <=> CMP + Phosphatidylserine (R01800, EC 2.7.8.8). Catalysed by CDP-diacylglycerol---serine O-phosphatidyltransferase: pssA (E8M01_33875).
- L-Serine => L-Tryptophan. L-Serine + Indoleglycerol phosphate <=> L-Tryptophan + D-Glyceraldehyde 3-phosphate + H2O (R02722, EC 4.2.1.20). Catalysed by tryptophan synthase alpha chain: E8M01_21885; tryptophan synthase beta chain: trpB (E8M01_21890).
- D-Glycerate <=> Hydroxypyruvate. D-Glycerate + NAD+ <=> Hydroxypyruvate + NADH + H+ (R01388, EC 1.1.1.81). Catalysed by glyoxylate/hydroxypyruvate reductase: E8M01_01175, E8M01_15955, E8M01_22545, E8M01_25635.
- D-Glycerate <=> Hydroxypyruvate. D-Glycerate + NADP+ <=> Hydroxypyruvate + NADPH + H+ (R01392, EC 1.1.1.79, 1.1.1.81). Catalysed by glyoxylate/hydroxypyruvate reductase: E8M01_01175, E8M01_15955, E8M01_22545, E8M01_25635.
- D-Glycerate => 2-Phospho-D-glycerate. D-Glycerate + ATP <=> 2-Phospho-D-glycerate + ADP (R08572, EC 2.7.1.165). Catalysed by glycerate 2-kinase: E8M01_15235.
- 2-Phospho-D-glycerate <=> 3-Phospho-D-glycerate (R01518, EC 5.4.2.11). Catalysed by 2,3-bisphosphoglycerate-dependent phosphoglycerate mutase: E8M01_08705; 2,3-bisphosphoglycerate-dependent phosphoglycerate mutase: E8M01_20765.

Modules complete in this genome
- Serine biosynthesis, glycerate-3P => serine (M00020)
- Threonine biosynthesis, aspartate => homoserine => threonine (M00018)
- Glycine cleavage system (M00621)
